One subsystem of AGORA2 Faecalitalea cylindroides ATCC 27803, a genome-scale metabolic model of Faecalitalea cylindroides ATCC 27803, version 2.01: 12 reactions and 10 genes.

reaction | equation | compartment | EC | gene rule | PMID
N-acetylgalactosamine-6-phosphate amidohydrolase | N-Acetyl-D-galactosamine 6-phosphate + H2O => Acetate + D-galactosamine-6-phosphate | cytosol | 3.5.1.25 | HMPREF0367_RS05965 | -
N-acetylmannosamine 6-phosphate epimerase | N-acetyl-D-mannosamine 6-phosphate(2-) <=> N-acetyl-D-glucosamine 6-phosphate(2-) | cytosol | 5.1.3.9 | HMPREF0367_RS04070 or HMPREF0367_RS05765 | -
N-Acetylglucosamine-6-Phosphate Deacetylase | N-acetyl-D-glucosamine 6-phosphate(2-) + H2O => Acetate + D-Glucosamine 6-phosphate | cytosol | 3.5.1.25 | HMPREF0367_RS05965 | -
Glucosamine-6-Phosphate Deaminase | D-Glucosamine 6-phosphate + H2O => D-Fructose 6-phosphate + Ammonium | cytosol | 3.5.99.6 | HMPREF0367_RS07535 | -
Glutamine-Fructose-6-Phosphate Transaminase | D-Fructose 6-phosphate + L-glutamine => D-Glucosamine 6-phosphate + L-glutamate | cytosol | 2.6.1.16 | HMPREF0367_RS01270 | -
UDP-N-Acetylglucosamine Diphosphorylase | N-Acetyl-D-glucosamine 1-phosphate + H+ + UTP => Diphosphate + UDP-N-acetyl-alpha-D-glucosamine(2-) | cytosol | 2.7.7.23 | (HMPREF0367_RS08720 or HMPREF0367_RS08880) and HMPREF0367_RS08720 | -
UDP-N-acetylglucosamine 2-epimerase | UDP-N-acetyl-alpha-D-glucosamine(2-) <=> UDP-N-acetyl-D-mannosamine | cytosol | 5.1.3.14 | HMPREF0367_RS06725 | -
beta-1,4-N-acetylmannosaminyltransferase | UDP-N-acetyl-D-mannosamine + Undecaprenyl diphospho N-acetyl-glucosamine <=> N-Acetyl-beta-D-mannosaminyl-1,4-N-acetyl-D- glucosaminyldiphosphoundecaprenol + H+ + UDP | cytosol | 2.4.1.187 | - | -
UDP-N-acetyl-D-glucosamine 2-epimerase (Hydrolysis) | H2O + UDP-N-acetyl-alpha-D-glucosamine(2-) <=> N-acetyl-D-mannosamine + H+ + UDP | cytosol | 3.2.1.183, 5.1.3.14, 5.1.3.7 | HMPREF0367_RS06725 | -
UDP-N-Acetylglucosamine 4-Epimerase | UDP-N-acetyl-alpha-D-glucosamine(2-) <=> UDP-N-acetyl-D-galactosamine(2-) | cytosol | 5.1.3.7 | - | -
UDP-N-acetylglucosamine acyltransferase | (R)-3-Hydroxytetradecanoyl-[acyl-carrier protein] + UDP-N-acetyl-alpha-D-glucosamine(2-) <=> acyl carrier protein + UDP-3-O-(3-hydroxytetradecanoyl)-N-acetylglucosamine | cytosol | 2.3.1.129 | HMPREF0367_RS03570 | -
UDP-N-acetylglucosamine 1-carboxyvinyltransferase (EC 2.5.1.7) | Phosphoenolpyruvate + UDP-N-acetyl-alpha-D-glucosamine(2-) <=> phosphate + UDP-N-acetyl-3-O-(1-carboxyvinyl)-D-glucosamine | cytosol | 2.5.1.7 | HMPREF0367_RS00870 | -

Genes: HMPREF0367_RS05965, HMPREF0367_RS04070, HMPREF0367_RS05765, HMPREF0367_RS07535, HMPREF0367_RS01270, HMPREF0367_RS06725, HMPREF0367_RS03570, HMPREF0367_RS00870, HMPREF0367_RS08720, HMPREF0367_RS08880

Subsystem: Aminosugar metabolism